Pyruvate fermentation in Streptococcus pyogenes MGAS315

Class: Fermentation. Proteins placed by automatic annotation (unreviewed entries).

Sub-pathway: formate from pyruvate
Step 1 of 1: formate C-acetyltransferase (EC 2.3.1.54). Genes: pfl (SpyM3_1596, A0A0H2UWH1)
  formate + acetyl-CoA = pyruvate + CoA [RHEA:11844]
